Carbohydrate-active enzymes of one genome, by CAZy family (locus or protein name [GenBank protein]).
Glycoside Hydrolases (GH) in 5 proteins; GlycosylTransferases (GT) in 5 proteins; Carbohydrate-Binding Modules (CBM) in 7 proteins

GH23 (1): KEB15_00210 [QUJ60409.1]
GH23+CBM50+CBM50 (1): KEB15_03110 [QUJ60017.1]
GH57 (2): KEB15_00760 [QUJ60508.1]; KEB15_01775 [QUJ60680.1]
GH63 (1): KEB15_04615 [QUJ60279.1]
GT26 (1): KEB15_01410 [QUJ60618.1]
GT28 (1): KEB15_02600 (MurG) [QUJ60822.1]
GT51 (1): KEB15_03535 [QUJ60087.1]
GT119 (2): KEB15_02480 (RodA) [QUJ60804.1]; KEB15_01920 (FtsW) [QUJ60706.1]
CBM50 (4): KEB15_01315 [QUJ60603.1]; KEB15_03540 [QUJ60875.1]; KEB15_00205 [QUJ60408.1]; KEB15_00800 [QUJ60516.1]
CBM50+CBM50 (2): KEB15_04295 [QUJ60225.1]; KEB15_02195 [QUJ60756.1]

Name of this entry: Treponema pallidum China23.